Organism: Desulfovibrio legallii. Proteins placed by automatic annotation (unreviewed entries).

Sub-pathway: CO(2) and NH(3) from urea (urease route)
Step 1 of 1: urease (EC 3.5.1.5). Genes: ureB (SAMN05192586_10575, A0A1G7L0J8), ureC (SAMN05192586_10574, A0A1G7L0K0), ureA (SAMN05192586_10576, A0A1G7L158), ureB (EB812_04350, A0A6H3FA20), ureA (EB812_04345, A0A6H3FD66), ureC (EB812_04355, A0A6H3FDP8)
  urea + 2 H2O + H(+) = hydrogencarbonate + 2 NH4(+) [RHEA:20557]

Pathway: urea degradation (nitrogen metabolism) in Desulfovibrio legallii.
